Cysteine and methionine metabolism - Rickettsia typhi B9991CWPP
KEGG pathway rtb00270
Organism: Rickettsia typhi B9991CWPP (Prokaryotes > Bacteria > Alphaproteobacteria > Rickettsia)
The steps and any description are KEGG's general ones. This genome's genes are matched to them by orthology.
Class: Metabolism > Amino acid metabolism

Cysteine and methionine are sulfur-containing amino acids. Cysteine is synthesized from serine through different pathways in different organism groups. In bacteria and plants, cysteine is converted from serine (via acetylserine) by transfer of hydrogen sulfide. In animals, methionine-derived homocysteine is used as sulfur source and its condensation product with serine (cystathionine) is converted to cysteine. Cysteine is metabolized to pyruvate in multiple routes. Methionine is an essential amino acid, which animals cannot synthesize. In bacteria and plants, methionine is synthesized from aspartate. S-Adenosylmethionine (SAM), synthesized from methionine and ATP, is a methyl group donor in many important transfer reactions including DNA methylation for regulation of gene expression. SAM may also be used to regenerate methionine in the methionine salvage pathway.

## Reactions
* L-Methionine => S-Adenosyl-L-methionine. Orthophosphate + Diphosphate + S-Adenosyl-L-methionine <=> ATP + L-Methionine + H2O (R00177, EC 2.5.1.6). Catalysed by S-adenosylmethionine synthetase: RTB9991CWPP_03675.
* 5'-Methylthioadenosine => S-Methyl-5-thio-D-ribose 1-phosphate. 5'-Methylthioadenosine + Orthophosphate <=> Adenine + S-Methyl-5-thio-D-ribose 1-phosphate (R01402, EC 2.4.2.28). Catalysed by purine-nucleoside/S-methyl-5'-thioadenosine phosphorylase / adenosine deaminase: RTB9991CWPP_02350.
* L-Aspartate => 4-Phospho-L-aspartate. ATP + L-Aspartate <=> ADP + 4-Phospho-L-aspartate (R00480, EC 2.7.2.4). Catalysed by aspartate kinase: RTB9991CWPP_03550.
* 4-Phospho-L-aspartate => L-Aspartate 4-semialdehyde. L-Aspartate 4-semialdehyde + Orthophosphate + NADP+ <=> 4-Phospho-L-aspartate + NADPH + H+ (R02291, EC 1.2.1.11). Catalysed by aspartate-semialdehyde dehydrogenase: RTB9991CWPP_01500.
* 2-Oxobutanoate <=> (S)-2-Aminobutanoate. (S)-2-Aminobutanoate + 2-Oxoglutarate <=> 2-Oxobutanoate + L-Glutamate (R10991, EC 2.6.1.42). Catalysed by branched-chain amino acid aminotransferase: RTB9991CWPP_02050.
* 3-Sulfino-L-alanine => 3-Sulfinylpyruvate. 3-Sulfino-L-alanine + 2-Oxoglutarate <=> 3-Sulfinylpyruvate + L-Glutamate (R02619, EC 2.6.1.1). Catalysed by aspartate aminotransferase: RTB9991CWPP_00215.
* L-Cysteine <=> Mercaptopyruvate. L-Cysteine + 2-Oxoglutarate <=> Mercaptopyruvate + Glutamate (R00896, EC 2.6.1.1). Catalysed by aspartate aminotransferase: RTB9991CWPP_00215.
* L-Cysteate <=> 3-Sulfopyruvate. L-Cysteate + 2-Oxoglutarate <=> 3-Sulfopyruvate + L-Glutamate (R02433, EC 2.6.1.1). Catalysed by aspartate aminotransferase: RTB9991CWPP_00215.
* (2R)-3-Sulfolactate <=> 3-Sulfopyruvate. (2R)-3-Sulfolactate + NAD+ <=> 3-Sulfopyruvate + NADH + H+ (R07136, EC 1.1.1.37). Catalysed by malate dehydrogenase: RTB9991CWPP_01795.
